Protoporphyrin-IX biosynthesis in Paraburkholderia sartisoli

Class: Porphyrin-containing compound metabolism. Proteins placed by automatic annotation (unreviewed entries).

Sub-pathway: 5-aminolevulinate from L-glutamyl-tRNA(Glu)
Step 1 of 2: glutamyl-tRNA reductase (EC 1.2.1.70). Genes: hemA (SAMN05192564_110117, A0A1H4HKR9)
  (S)-4-amino-5-oxopentanoate + tRNA(Glu) + NADP(+) = L-glutamyl-tRNA(Glu) + NADPH + H(+) [RHEA:12344]
Step 2 of 2: glutamate-1-semialdehyde 2,1-aminomutase (EC 5.4.3.8). Genes: hemL (SAMN05192564_101568, A0A1H3Z3K5)
  (S)-4-amino-5-oxopentanoate = 5-aminolevulinate [RHEA:14265]

Sub-pathway: coproporphyrinogen-III from 5-aminolevulinate
Step 1 of 4: porphobilinogen synthase (EC 4.2.1.24). Genes: SAMN05192564_11034 (A0A1H4HJX6)
  2 5-aminolevulinate = porphobilinogen + 2 H2O + H(+) [RHEA:24064]
Step 2 of 4: hydroxymethylbilane synthase (EC 2.5.1.61). Genes: hemC (SAMN05192564_102196, A0A1H4CAI6)
  4 porphobilinogen + H2O = hydroxymethylbilane + 4 NH4(+) [RHEA:13185]
Step 4 of 4: uroporphyrinogen decarboxylase (EC 4.1.1.37). Genes: hemE (SAMN05192564_105187, A0A1H4FYQ8)
  uroporphyrinogen III + 4 H(+) = coproporphyrinogen III + 4 CO2 [RHEA:19865]

Sub-pathway: protoporphyrinogen-IX from coproporphyrinogen-III (AdoMet route)
Step 1 of 1: coproporphyrinogen dehydrogenase (EC 1.3.98.3). Genes: SAMN05192564_101503 (A0A1H3YZ39)
  coproporphyrinogen III + 2 S-adenosyl-L-methionine = protoporphyrinogen IX + 2 5'-deoxyadenosine + 2 L-methionine + 2 CO2 [RHEA:15425]

Sub-pathway: protoporphyrinogen-IX from coproporphyrinogen-III (O2 route)
Step 1 of 1: coproporphyrinogen oxidase (EC 1.3.3.3). Genes: hemF (SAMN05192564_10286, A0A1H4C2I8)
  coproporphyrinogen III + O2 + 2 H(+) = protoporphyrinogen IX + 2 CO2 + 2 H2O [RHEA:18257]

Sub-pathway: protoporphyrin-IX from protoporphyrinogen-IX
Step 1 of 1. Genes: SAMN05192564_102808 (A0A1H4DFP5)
  protoporphyrinogen IX + 3 A = protoporphyrin IX + 3 AH2 [RHEA:62000]
